Glyoxylate cycle in Saccharomyces cerevisiae x Saccharomyces kudriavzevii VIN7

Class: Carbohydrate metabolism. Proteins placed by automatic annotation (unreviewed entries).

Sub-pathway: (S)-malate from isocitrate
Step 2 of 2: malate synthase (EC 2.3.3.9). Genes: VIN7_2476 (H0GI44), VIN7_4135 (H0GM72), VIN7_7847 (H0GWH7), VIN7_9553 (H0H074)
  glyoxylate + acetyl-CoA + H2O = (S)-malate + CoA + H(+) [RHEA:18181]
